Gut microbiome atlas model msp_1677: Retinol metabolism
Organism: unclassified Clostridium (metagenomic species pangenome msp_1677)
3 reactions.
The model file names no subsystems; reactions are grouped by the subsystem or pathway that their identifiers have in BiGG, VMH, KEGG or MetaCyc, so a group may be only a fragment of its pathway.

- NADPH + H+ + Retinal -> NADP + Retinol in the cytosol. retinol: NADP+ oxidoreductase (EC 1.1.1.-, 1.1.1.300), no gene assigned.
- NADPH + H+ + 11-cis-Retinal -> NADP + 11-cis-Retinol in the cytosol. 11-cis-retinol: NADP+ oxidoreductase (EC 1.1.1.-), no gene assigned.
- NADP + 9-cis-Retinol <-> NADPH + H+ + 9-cis-Retinal in the cytosol. rxn11894 (EC 1.1.1.-), no gene assigned.